Organism: Miscanthus sinensis
Source: MapMan bin assignment (PLAZA 5.0)

Genes assigned to this bin (3):
- Misin03G213900
- Misin04G232300
- Misin07G236800

MapMan bin: Cell wall organisation > cellulose > cellulose-hemicellulose network assembly > regulatory protein (CTL)
Identifier: 21.1.2.1
Parent bin: Cell wall organisation > cellulose > cellulose-hemicellulose network assembly
